Organism: Cladophialophora psammophila CBS 110553. Proteins placed by automatic annotation (unreviewed entries).

Sub-pathway: isopentenyl diphosphate from 1-deoxy-D-xylulose 5-phosphate
Step 1 of 6: 1-deoxy-D-xylulose-5-phosphate reductoisomerase (EC 1.1.1.267). Genes: A1O5_12213 (W9VUE7)
  2-C-methyl-D-erythritol 4-phosphate + NADP(+) = 1-deoxy-D-xylulose 5-phosphate + NADPH + H(+) [RHEA:13717]
Step 4 of 6: 2-C-methyl-D-erythritol 2,4-cyclodiphosphate synthase (EC 4.6.1.12). Genes: A1O5_12217 (W9W496)
  4-CDP-2-C-methyl-D-erythritol 2-phosphate = 2-C-methyl-D-erythritol 2,4-cyclic diphosphate + CMP [RHEA:23864]

Pathway: isopentenyl diphosphate biosynthesis via DXP pathway (isoprenoid biosynthesis) in Cladophialophora psammophila CBS 110553.
